Carbohydrate-active enzymes of one genome, by CAZy family (locus or protein name [GenBank protein]).
Glycoside Hydrolases (GH) in 44 proteins; GlycosylTransferases (GT) in 48 proteins; Carbohydrate Esterases (CE) in 4 proteins; Auxiliary Activitys (AA) in 1 proteins; Carbohydrate-Binding Modules (CBM) in 22 proteins

GH1
  V6090_08120 [WWP06292.1]
GH2
  V6090_19970 (EbgA) [WWP04471.1]
  V6090_21520 [WWP04746.1]
GH8
  V6090_17950 (BcsZ) [WWP04104.1]
GH9
  V6090_04540 [WWP05637.1]
GH13
  V6090_04240 [WWP05589.1]
  V6090_18295 (TreC) [WWP04163.1]
  V6090_09780 [WWP06601.1]
  V6090_14670 [WWP03501.1]
  V6090_01400 [WWP05082.1]
GH18+CBM5+CBM5
  V6090_03540 [WWP05466.1]
  V6090_03550 [WWP05468.1]
GH18+CBM5+CBM73
  V6090_20525 [WWP04570.1]
GH19+CBM5
  V6090_09170 [WWP06489.1]
GH20
  V6090_04530 [WWP05635.1]
  V6090_12920 [WWP03172.1]
GH23
  V6090_05815 [WWP06841.1]
  V6090_19065 [WWP04305.1]
  V6090_16125 [WWP03779.1]
  V6090_01950 (MltC) [WWP05179.1]
  V6090_07500 (MltF) [WWP06176.1]
  V6090_12775 [WWP03146.1]
GH23+CBM50+CBM50+CBM50
  V6090_05920 [WWP05895.1]
GH32
  V6090_13320 [WWP03247.1]
GH36
  V6090_08865 [WWP06432.1]
GH38
  V6090_11000 (MngB) [WWP02820.1]
GH63
  V6090_04400 (YgjK) [WWP05612.1]
GH73
  V6090_12560 (FlgJ) [WWP03105.1]
GH77
  V6090_02365 (MalQ) [WWP05248.1]
GH84
  V6090_13155 [WWP03217.1]
GH102
  V6090_09815 (MltA) [WWP06608.1]
GH103
  V6090_12870 (MltB) [WWP03162.1]
  V6090_03785 (MltB) [WWP05503.1]
GHnc
  V6090_17310 [WWP06938.1]
  V6090_03005 [WWP05369.1]
  V6090_09335 (MltG) [WWP06520.1]
GT1
  V6090_16840 [WWP03910.1]
GT2
  V6090_13475 [WWP03277.1]
  V6090_18035 (PgaC) [WWP04121.1]
  V6090_13510 [WWP03284.1]
  V6090_17960 (BcsA) [WWP04106.1]
  V6090_13560 [WWP03294.1]
  V6090_13470 [WWP03276.1]
  V6090_20155 [WWP04501.1]
  V6090_20710 [WWP04602.1]
  V6090_08530 [WWP06370.1]
  V6090_14655 [WWP03498.1]
GT2+GTnc
  V6090_13540 [WWP03290.1]
GT4
  V6090_13455 [WWP03273.1]
  V6090_20705 [WWP04601.1]
  V6090_21270 [WWP04702.1]
  V6090_20695 [WWP04599.1]
  V6090_08535 [WWP06371.1]
  V6090_08610 [WWP06386.1]
  V6090_08520 [WWP06368.1]
  V6090_08605 [WWP06385.1]
  V6090_13465 [WWP03275.1]
  V6090_13545 [WWP03291.1]
  V6090_13450 [WWP03272.1]
GT4+CE4
  V6090_21255 [WWP04699.1]
GT5
  V6090_18165 (GlgA) [WWP04147.1]
GT9
  V6090_20150 (WaaF) [WWP04500.1]
  V6090_20160 [WWP04502.1]
  V6090_21280 [WWP04704.1]
  V6090_21065 [WWP04667.1]
GT19
  V6090_14950 (LpxB) [WWP03551.1]
GT25
  V6090_21275 [WWP04703.1]
GT28
  V6090_00770 (MurG) [WWP04975.1]
GT30
  V6090_20145 (WaaA) [WWP04499.1]
GT35
  V6090_08155 [WWP06298.1]
GT51
  V6090_10235 (MtgA) [WWP06890.1]
  V6090_06580 (PbpC) [WWP06012.1]
  V6090_04125 [WWP05567.1]
  V6090_02515 (MrcB) [WWP05278.1]
GT104
  V6090_03955 (EarP) [WWP05535.1]
GT119
  V6090_00765 (FtsW) [WWP04974.1]
  V6090_03790 (RodA) [WWP05504.1]
GT121
  V6090_21260 [WWP04700.1]
  V6090_08600 [WWP06384.1]
GT134
  V6090_13460 (WzY) [WWP03274.1]
GTnc
  V6090_06680 [WWP06028.1]
  V6090_08585 [WWP06381.1]
  V6090_14665 [WWP03500.1]
CE4+GH153
  V6090_18040 (PgaB) [WWP04122.1]
CE9
  V6090_12935 (NagA) [WWP03175.1]
CE11
  V6090_00795 (LpxC) [WWP04980.1]
AA10+CBM73
  V6090_18060 (GbpA) [WWP04126.1]
CBM5+GH19+CBM73
  V6090_03560 [WWP05469.1]
CBM34+GH13
  V6090_21560 (MalZ) [WWP04754.1]
CBM41+CBM48+GH13
  V6090_17925 (PulA) [WWP04099.1]
CBM48+GH13
  V6090_02360 (GlgB) [WWP05247.1]
  V6090_10615 (GlgX) [WWP06745.1]
  V6090_02355 (GlgX) [WWP05246.1]
CBM50
  V6090_19660 [WWP04410.1]
CBM50+CBM50
  V6090_16400 [WWP03824.1]
  V6090_02860 [WWP05344.1]
CBM73
  V6090_20530 [WWP04571.1]
CBM73+GH18+CBM5
  V6090_03595 [WWP06825.1]
CBMnc
  V6090_21025 [WWP04660.1]

The entry described above is Aeromonas veronii CARB25.